A KEGG organism pathway
Organism: Yimella sp. cx-51 (Prokaryotes > Bacteria > Actinomycetota > Yimella)
Projected from a reference pathway through KEGG orthologs, so not all of it need apply to this organism.

Genes
J5M86_01695: ABC transporter substrate-binding protein/permease [K02424]
J5M86_09255: RNA polymerase sigma factor [K03086]

Name of this pathway: Flagellar assembly - Yimella sp. cx-51
KEGG pathway yim02040
Class: Cellular Processes > Cell motility
